Mannose type O-glycan biosynthesis - Heterocephalus glaber (naked mole-rat)
KEGG pathway hgl00515
Organism: Heterocephalus glaber (naked mole-rat) (Eukaryotes > Animals > Mammals > Rodents)
The steps and any description are KEGG's general ones. This genome's genes are matched to them by orthology.
Class: Metabolism > Glycan biosynthesis and metabolism

Biosynthesis of mammalian O-mannosyl glycans is initiated by the transfer of mannose from mannose-P-Dol to serine or threonine residue, followed by extensions with N-acetylglucosamine (GlcNAc) and galactose (Gal) to generate core M1, M2 and M3 glycans. Core M1 and M2 glycans can then be further attached by fucose residues, sialic acid terminals and sulfatded glucuroinc acid terminals. Core M3 glycan is involved in the synthesis of alpha-dystroglycan, a heavily glycosylated protein found in muscle and brain tissues. Core M3 glycan contains a tandem repeat of ribitol 5-phosphate (Rbo5P) and -alpha3-GlcA-beta3-Xyl- repeating structures. Defects of genes encoding core glycans and modified core M3 glycans are associated with various congenital diseases, such as muscular dystrophies caused by reduced O-mannosylation of alpha-dystroglycan in skeletal muscles.

[O-glycan biosynthesis, mannose type (core M3) (module M00872, complete in this genome)]
(1) Dolichyl phosphate D-mannose + [Protein]-L-serine => (Man)1 (Ser/Thr)1. Dolichyl phosphate D-mannose + [Protein]-L-serine <=> Dolichyl phosphate + G13027 (R07620, EC 2.4.1.109). Catalysed by dolichyl-phosphate-mannose-protein mannosyltransferase: Pomt2 (101706534), Pomt1 (101719016).
(2) (Man)1 (Ser/Thr)1 => (GlcNAc)1 (Man)1 (Ser/Thr)1. UDP-N-acetyl-D-glucosamine + G13027 <=> UDP + G13087 (R11407, EC 2.4.1.312). Catalysed by protein O-mannose beta-1,4-N-acetylglucosaminyltransferase: Pomgnt2 (101711700).
(3) (GlcNAc)1 (Man)1 (Ser/Thr)1 => O-mannose core M3. G13087 + UDP-N-acetyl-D-galactosamine <=> O-mannose core M3 + UDP (R12292, EC 2.4.1.313). Catalysed by beta-1,3-N-acetylgalactosaminyltransferase 2: B3galnt2 (101697517).
(4) O-mannose core M3 => Phospho-core M3. O-mannose core M3 + ATP <=> Phospho-core M3 + ADP (R12293, EC 2.7.1.183). Catalysed by glycoprotein-mannosyl O6-kinase: Pomk (101699969).
(5) New starting compound: CTP + D-Ribitol 5-phosphate => CDP-ribitol. CTP + D-Ribitol 5-phosphate <=> Diphosphate + CDP-ribitol (R02921, EC 2.7.7.40). Catalysed by D-ribitol-5-phosphate cytidylyltransferase: Crppa (101708024).
(6) CDP-ribitol + Phospho-core M3 => (GalNAc)1 (GlcNAc)1 (Man)1 (Rib-ol)1 (P)2 (Ser/Thr)1. Phospho-core M3 + CDP-ribitol <=> G13093 + CMP (R12294, EC 2.7.8.-). Catalysed by fukutin: Fktn (101701255).
(7) (GalNAc)1 (GlcNAc)1 (Man)1 (Rib-ol)1 (P)2 (Ser/Thr)1 => (GalNAc)1 (GlcNAc)1 (Man)1 (Rib-ol)2 (P)3 (Ser/Thr)1. G13093 + CDP-ribitol <=> G13094 + CMP (R12295, EC 2.7.8.-). Catalysed by fukutin-related protein: Fkrp (101720645).
(8) (GalNAc)1 (GlcNAc)1 (Man)1 (Rib-ol)2 (P)3 (Ser/Thr)1 => (GalNAc)1 (GlcNAc)1 (Man)1 (Rib-ol)2 (Xyl)1 (P)3 (Ser/Thr)1. UDP-D-xylose + G13094 <=> UDP + G13095 (R12244, EC 2.4.2.61). Catalysed by alpha-dystroglycan beta1,4-xylosyltransferase: Tmem5 (101716790), Rxylt1 (106007506).
(9) (GalNAc)1 (GlcNAc)1 (Man)1 (Rib-ol)2 (Xyl)1 (P)3 (Ser/Thr)1 => (GalNAc)1 (GlcA)1 (GlcNAc)1 (Man)1 (Rib-ol)2 (Xyl)1 (P)3 (Ser/Thr)1. G13095 + UDP-D-glucuronate <=> G13096 + UDP (R12296, EC 2.4.1.-). Catalysed by beta-1,4-glucuronyltransferase 1: B4gat1 (101724680).
(10) (GalNAc)1 (GlcA)1 (GlcNAc)1 (Man)1 (Rib-ol)2 (Xyl)1 (P)3 (Ser/Thr)1 => (GalNAc)1 (GlcA)1 (GlcNAc)1 (Man)1 (Rib-ol)2 (Xyl)2 (P)3 (Ser/Thr)1. G13096 + UDP-D-xylose <=> G13097 + UDP (R12297, EC 2.4.2.-). Catalysed by glycosyltransferase-like protein LARGE: Large1 (101713789), Large2 (101699577).
(11) (GalNAc)1 (GlcA)1 (GlcNAc)1 (Man)1 (Rib-ol)2 (Xyl)2 (P)3 (Ser/Thr)1 => (GalNAc)1 (GlcA)2 (GlcNAc)1 (Man)1 (Rib-ol)2 (Xyl)2 (P)3 (Ser/Thr)1. G13097 + UDP-D-glucuronate <=> G13098 + UDP (R12298, EC 2.4.1.-). Catalysed by glycosyltransferase-like protein LARGE: Large1, Large2.

[Further reactions]
- (Man)1 (Ser/Thr)1 => (GlcNAc)1 (Man)1 (Ser/Thr)1. UDP-N-acetyl-D-glucosamine + G13027 <=> UDP + G13026 (R07619, EC 2.4.1.-). Catalysed by beta-1,2-N-acetylglucosaminyltransferase: Pomgnt1 (101720446).
- (GlcNAc)1 (Man)1 (Ser/Thr)1 => (GlcNAc)2 (Man)1 (Ser/Thr)1. UDP-N-acetyl-D-glucosamine + G13026 <=> UDP + G13028 (R07621, EC 2.4.1.-). Catalysed by mannosyl alpha-1,6-glycoprotein beta-1,6-N-acetyl-glucosaminyltransferase, isozyme B: Mgat5b (101721905).

[Other genes on the map]
- 101698779: uncharacterized protein DKFZp434B061-like [K07966; EC 2.4.1.22, 2.4.1.90, 2.4.1.38, 2.4.1.-]
- B4galt1 (101721414): beta-1,4-galactosyltransferase 1 [K07966; EC 2.4.1.22, 2.4.1.90, 2.4.1.38, 2.4.1.-]
- B4galt2 (101718811): beta-1,4-galactosyltransferase 2 [K07967; EC 2.4.1.22, 2.4.1.90, 2.4.1.38, 2.4.1.-]
- B4galt3 (101702700): beta-1,4-galactosyltransferase 3 [K07968; EC 2.4.1.90, 2.4.1.38, 2.4.1.-]
- St3gal3 (101716398): ST3 beta-galactoside alpha-2,3-sialyltransferase 3 [K00781; EC 2.4.3.6]
- B3gat1 (101710890): beta-1,3-glucuronyltransferase 1 [K00735; EC 2.4.1.135]
- B3gat2 (101709113): beta-1,3-glucuronyltransferase 2 [K10157; EC 2.4.1.135]
- 101713397: carbohydrate sulfotransferase 10 [K09674; EC 2.8.2.-]
- Chst10 (101701809): carbohydrate sulfotransferase 10 [K09674; EC 2.8.2.-]
- Fut9 (101722848): fucosyltransferase 9 [K03663; EC 2.4.1.152]
- Fut4 (101711725): fucosyltransferase 4 [K07632; EC 2.4.1.-]

[Compounds on the reference map, across all species]
CTP; CDP-ribitol; D-Ribitol 5-phosphate; [Protein]-L-serine; Dolichyl phosphate D-mannose; (GlcNAc)1 (Man)1 (Ser/Thr)1; (Man)1 (Ser/Thr)1; (GlcNAc)2 (Man)1 (Ser/Thr)1; (Gal)1 (GlcA)1 (GlcNAc)1 (Man)1 (Ser/Thr)1; (Gal)2 (GlcA)1 (GlcNAc)2 (Man)1 (Ser/Thr)1; O-Mannose core M1; (Gal)1 (GlcNAc)1 (Man)1 (Neu5Ac)1 (Ser/Thr)1; O-Mannose core M2; (GlcNAc)1 (Man)1 (Ser/Thr)1; (Gal)1 (GlcA)1 (GlcNAc)1 (Man)1 (S)1 (Ser/Thr)1; (Gal)2 (GlcA)1 (GlcNAc)2 (Man)1 (S)1 (Ser/Thr)1; (Gal)2 (GlcNAc)2 (Man)1 (Neu5Ac)2 (Ser/Thr)1; O-mannose core M3; Phospho-core M3; (GalNAc)1 (GlcNAc)1 (Man)1 (Rib-ol)1 (P)2 (Ser/Thr)1; (GalNAc)1 (GlcNAc)1 (Man)1 (Rib-ol)2 (P)3 (Ser/Thr)1; (GalNAc)1 (GlcNAc)1 (Man)1 (Rib-ol)2 (Xyl)1 (P)3 (Ser/Thr)1; (GalNAc)1 (GlcA)1 (GlcNAc)1 (Man)1 (Rib-ol)2 (Xyl)1 (P)3 (Ser/Thr)1; (GalNAc)1 (GlcA)1 (GlcNAc)1 (Man)1 (Rib-ol)2 (Xyl)2 (P)3 (Ser/Thr)1; (GalNAc)1 (GlcA)2 (GlcNAc)1 (Man)1 (Rib-ol)2 (Xyl)2 (P)3 (Ser/Thr)1; (GalNAc)1 (GlcA)2 (GlcNAc)1 (Man)1 (Rib-ol)2 (Xyl)2 (*)1 (P)3 (Ser/Thr)1; (Gal)1 (GlcNAc)1 (LFuc)1 (Man)1 (Ser/Thr)1

[Modules complete in this genome]
- O-glycan biosynthesis, mannose type (core M3) (M00872)

[Related pathways]
- N-Glycan biosynthesis
